Organism: Brassica oleracea
Source: MapMan bin assignment (PLAZA 5.0)

Maltose transporter (2):
BolC2t06824H, BolC9t58801H

Glucose transporter (2):
BolC3t13377H, BolC9t58927H

MapMan bin: Carbohydrate metabolism > starch metabolism > degradation > sugar translocation
Identifier: 3.2.3.4
Parent bin: Carbohydrate metabolism > starch metabolism > degradation
Child terms with annotated genes: Carbohydrate metabolism > starch metabolism > degradation > sugar translocation > maltose transporter (MEX) (2); Carbohydrate metabolism > starch metabolism > degradation > sugar translocation > glucose transporter (GlcT) (2)
